Organism: Homo sapiens
Modification: phosphorylation
Evidence: text mining, prediction, high-throughput screens or automatic expansion of pathway diagrams; not curated as such by hand; the effect may be indirect

Proteins and sites reported downstream:
CDH5: Tyr658 [REACH, Sparser; PMID 24583284]
CTNND1: Tyr228 [RLIMS-P; PMID 25386896]
FYN: Tyr420 [REACH; PMID 27859601]
KDR: Tyr801 [NCI-PID; PMID 12771128, 18936167]; Tyr951 [NCI-PID; PMID 12771128, 18936167]; Tyr1175 [NCI-PID; PMID 12771128, 18936167]; Tyr1214 [NCI-PID; PMID 12771128, 18936167]; Tyr1305 [NCI-PID; PMID 12771128, 18936167]; Tyr1309 [NCI-PID; PMID 12771128, 18936167]; Tyr1319 [NCI-PID; PMID 12771128, 18936167]
LCK: Tyr505 [Reactome; PMID 10360179, 11827988, 19290918, 20346773, 21543337]
MET: Tyr1003 [NCI-PID; PMID 12475979]; Tyr1234 [NCI-PID; PMID 12475979]; Tyr1235 [NCI-PID; PMID 12475979]; Tyr1356 [NCI-PID; PMID 12475979]
PDGFRB: Tyr579 [NCI-PID; PMID 10821867]; Tyr581 [NCI-PID; PMID 10821867]; Tyr716 [NCI-PID; PMID 10821867]; Tyr740 [NCI-PID; PMID 10821867]; Tyr1009 [NCI-PID; PMID 10821867]
SRC: Tyr419 [NCI-PID; PMID 10428027, 18936167]

Upstream protein: PTPRJ
Protein name: Receptor-type tyrosine-protein phosphatase eta